Organism: Saccharum spontaneum
Source: MapMan bin assignment (PLAZA 5.0)

Membrane-associated (4):
Sspon.02G0000320-1A, Sspon.02G0000320-2D, Sspon.07G0010030-1A, Sspon.07G0010030-1T

Subgroup 2 (2):
Sspon.02G0001690-1A, Sspon.02G0001690-2C

MapMan bin: Nucleotide metabolism > purines > GMP biosynthesis > AMP deaminase activities
Identifier: 6.1.2.1
Parent bin: Nucleotide metabolism > purines > GMP biosynthesis
Child terms with annotated genes: Nucleotide metabolism > purines > GMP biosynthesis > AMP deaminase activities > membrane-associated AMP deaminase (FAC1) (4); Nucleotide metabolism > purines > GMP biosynthesis > AMP deaminase activities > N6-methylated-AMP deaminase (MAPDA/ADAL) (2)
